# Glycolysis / Gluconeogenesis - Thermococcus piezophilus
KEGG pathway tpie00010
Organism: Thermococcus piezophilus (Prokaryotes > Archaea > Methanobacteriota > Thermococcus)
Genes are placed on KEGG's reference pathway by orthology. The organism may not use every step.
Class: Metabolism > Carbohydrate metabolism

Glycolysis is the process of converting glucose into pyruvate and generating small amounts of ATP (energy) and NADH (reducing power). It is a central pathway that produces important precursor metabolites: six-carbon compounds of glucose-6P and fructose-6P and three-carbon compounds of glycerone-P, glyceraldehyde-3P, glycerate-3P, phosphoenolpyruvate, and pyruvate. Acetyl-CoA, another important precursor metabolite, is produced by oxidative decarboxylation of pyruvate. When the enzyme genes of this pathway are examined in completely sequenced genomes, the reaction steps of three-carbon compounds from glycerone-P to pyruvate form a conserved core module, which is found in almost all organisms and which sometimes contains operon structures in bacterial genomes. Gluconeogenesis is a synthesis pathway of glucose from noncarbohydrate precursors. It is essentially a reversal of glycolysis with minor variations of alternative paths.

[Gluconeogenesis, oxaloacetate => fructose-6P (module M00003, complete in this genome)]
1. Oxaloacetate => Phosphoenolpyruvate. GTP + Oxaloacetate <=> GDP + Phosphoenolpyruvate + CO2 (R00431, EC 4.1.1.32). Catalysed by phosphoenolpyruvate carboxykinase (GTP): A7C91_07415. Alternatively: ITP + Oxaloacetate <=> IDP + Phosphoenolpyruvate + CO2 (R00726, EC 4.1.1.32). Catalysed by phosphoenolpyruvate carboxykinase (GTP): A7C91_07415.
2. Phosphoenolpyruvate <=> 2-Phospho-D-glycerate. 2-Phospho-D-glycerate <=> Phosphoenolpyruvate + H2O (R00658, EC 4.2.1.11). Catalysed by enolase 1/2/3: A7C91_04095, A7C91_06495.
3. 2-Phospho-D-glycerate <=> 3-Phospho-D-glycerate (R01518, EC 5.4.2.12). Catalysed by 2,3-bisphosphoglycerate-independent phosphoglycerate mutase: A7C91_08225.
4. 3-Phospho-D-glycerate <=> 3-Phospho-D-glyceroyl phosphate. ATP + 3-Phospho-D-glycerate <=> ADP + 3-Phospho-D-glyceroyl phosphate (R01512, EC 2.7.2.3). Catalysed by phosphoglycerate kinase: A7C91_00540.
5. 3-Phospho-D-glyceroyl phosphate <=> D-Glyceraldehyde 3-phosphate. D-Glyceraldehyde 3-phosphate + Orthophosphate + NAD+ <=> 3-Phospho-D-glyceroyl phosphate + NADH + H+ (R01061, EC 1.2.1.59). Catalysed by glyceraldehyde-3-phosphate dehydrogenase (NAD(P)+) (phosphorylating): A7C91_09215. Alternatively: D-Glyceraldehyde 3-phosphate + Orthophosphate + NADP+ <=> 3-Phospho-D-glyceroyl phosphate + NADPH + H+ (R01063, EC 1.2.1.59). Catalysed by glyceraldehyde-3-phosphate dehydrogenase (NAD(P)+) (phosphorylating): A7C91_09215.
6. D-Glyceraldehyde 3-phosphate <=> Glycerone phosphate (R01015, EC 5.3.1.1). Catalysed by triosephosphate isomerase (TIM): A7C91_03950.
7. Glycerone phosphate + D-Glyceraldehyde 3-phosphate <=> D-Fructose 1,6-bisphosphate. D-Fructose 1,6-bisphosphate <=> Glycerone phosphate + D-Glyceraldehyde 3-phosphate (R01068, EC 4.1.2.13). Catalysed by fructose 1,6-bisphosphate aldolase/phosphatase: A7C91_04785; fructose-bisphosphate aldolase, class I: A7C91_00060.
8. D-Fructose 1,6-bisphosphate => D-Fructose 6-phosphate. D-Fructose 1,6-bisphosphate + H2O <=> D-Fructose 6-phosphate + Orthophosphate (R00762, EC 3.1.3.11). Catalysed by fructose 1,6-bisphosphate aldolase/phosphatase: A7C91_04785.

[Glycolysis, core module involving three-carbon compounds (module M00002, complete in this genome)]
1. Glycerone phosphate <=> D-Glyceraldehyde 3-phosphate. Reaction R01015 (A7C91_03950), as in step 6 of module M00003.
2. D-Glyceraldehyde 3-phosphate <=> 3-Phospho-D-glyceroyl phosphate. Reaction R01061 (A7C91_09215), as in step 5 of module M00003. Alternatively: Reaction R01063 (A7C91_09215), as in step 5 of module M00003.
3. 3-Phospho-D-glyceroyl phosphate <=> 3-Phospho-D-glycerate. Reaction R01512 (A7C91_00540), as in step 4 of module M00003.
* Alternative to steps 2-3: D-Glyceraldehyde 3-phosphate => 3-Phospho-D-glycerate. D-Glyceraldehyde 3-phosphate + H2O + 2 Oxidized ferredoxin <=> 3-Phospho-D-glycerate + 2 H+ + 2 Reduced ferredoxin (R07159, EC 1.2.7.6). Catalysed by glyceraldehyde-3-phosphate dehydrogenase (ferredoxin): A7C91_04780.
4. 3-Phospho-D-glycerate <=> 2-Phospho-D-glycerate. Reaction R01518 (A7C91_08225), as in step 3 of module M00003.
5. 2-Phospho-D-glycerate <=> Phosphoenolpyruvate. Reaction R00658 (A7C91_04095, A7C91_06495), as in step 2 of module M00003.
6. Phosphoenolpyruvate => Pyruvate. ATP + Pyruvate <=> ADP + Phosphoenolpyruvate (R00200, EC 2.7.1.40). Catalysed by pyruvate kinase: A7C91_10110.

[Further reactions]
* alpha-D-Glucose 6-phosphate <=> D-Fructose 6-phosphate (R13199, EC 5.3.1.9). Catalysed by glucose-6-phosphate isomerase, archaeal: A7C91_07110.
* Pyruvate <=> Acetyl-CoA. 2 Reduced ferredoxin + Acetyl-CoA + CO2 + 2 H+ <=> 2 Oxidized ferredoxin + Pyruvate + CoA (R01196, EC 1.2.7.1, 1.2.7.11). Catalysed by pyruvate ferredoxin oxidoreductase alpha subunit: porA (A7C91_04885); pyruvate ferredoxin oxidoreductase beta subunit: A7C91_04880; pyruvate ferredoxin oxidoreductase delta subunit: porD (A7C91_04890); 2-oxoglutarate/2-oxoacid ferredoxin oxidoreductase subunit alpha: A7C91_08935, A7C91_08950, A7C91_10485; 2-oxoglutarate/2-oxoacid ferredoxin oxidoreductase subunit beta: A7C91_08930, A7C91_08945, A7C91_10490; 2-oxoisovalerate/pyruvate ferredoxin oxidoreductase gamma subunit: A7C91_04910.
* alpha-D-Glucose 6-phosphate <=> beta-D-Glucose 6-phosphate (R02739, EC 5.3.1.9). Catalysed by glucose-6-phosphate isomerase, archaeal: A7C91_07110.
* alpha-D-Glucose 6-phosphate <=> beta-D-Fructose 6-phosphate (R02740, EC 5.3.1.9). Catalysed by glucose-6-phosphate isomerase, archaeal: A7C91_07110.
* Pyruvate <=> Phosphoenolpyruvate. ATP + Pyruvate + H2O <=> AMP + Phosphoenolpyruvate + Orthophosphate (R00199, EC 2.7.9.2). Catalysed by pyruvate, water dikinase: A7C91_06825.
* Acetyl-CoA => Acetate. ATP + Acetate + CoA <=> ADP + Acetyl-CoA + Orthophosphate (R00229, EC 6.2.1.13). Catalysed by acetate---CoA ligase (ADP-forming) subunit alpha: A7C91_00590, A7C91_00980, A7C91_02185, A7C91_03800; acetate---CoA ligase (ADP-forming) subunit beta: A7C91_00595, A7C91_07630.
* Acetate => Acetyl-CoA. ATP + Acetate + CoA <=> AMP + Diphosphate + Acetyl-CoA (R00235, EC 6.2.1.1). Catalysed by acetyl-CoA synthetase: A7C91_04870.
* D-Glucose 1-phosphate <=> alpha-D-Glucose 6-phosphate (R00959, EC 5.4.2.2). Catalysed by phosphomannomutase / phosphoglucomutase: A7C91_07140.

[Compounds on the reference map, across all species]
Pyruvate; Acetyl-CoA; D-Glucose; Acetate; Oxaloacetate; Thiamin diphosphate; Phosphoenolpyruvate; Acetaldehyde; D-Fructose 6-phosphate; D-Glucose 1-phosphate; Glycerone phosphate; D-Glyceraldehyde 3-phosphate; (S)-Lactate; 3-Phospho-D-glycerate; beta-D-Glucose; 3-Phospho-D-glyceroyl phosphate; alpha-D-Glucose; D-Fructose 1,6-bisphosphate; Ethanol; 2-Phospho-D-glycerate; alpha-D-Glucose 6-phosphate; 2,3-Bisphospho-D-glycerate; beta-D-Glucose 6-phosphate; Salicin; 2-(alpha-Hydroxyethyl)thiamine diphosphate; Arbutin; Arbutin 6-phosphate; Salicin 6-phosphate; Enzyme N6-(lipoyl)lysine; Enzyme N6-(dihydrolipoyl)lysine; [Dihydrolipoyllysine-residue acetyltransferase] S-acetyldihydrolipoyllysine

[Modules complete in this genome]
* Glycolysis, core module involving three-carbon compounds (M00002)
* Gluconeogenesis, oxaloacetate => fructose-6P (M00003)
* Pyruvate oxidation, pyruvate => acetyl-CoA (M00307)

[Related pathways]
* Citrate cycle (TCA cycle); Pentose phosphate pathway; Starch and sucrose metabolism; Pyruvate metabolism; Propanoate metabolism; Carbon fixation by Calvin cycle
